Phosphotransferase system (PTS) - Neisseria arctica
KEGG pathway naw02060
Organism: Neisseria arctica (Prokaryotes > Bacteria > Betaproteobacteria > Neisseria)
Derived from the reference map by orthology, which does not show that the pathway is active here.
Class: Environmental Information Processing > Membrane transport

The phosphoenolpyruvate (PEP)-dependent phosphotransferase system (PTS) is a major mechanism used by bacteria for uptake of carbohydrates, particularly hexoses, hexitols, and disaccharides, where the source of energy is from PEP. The PTS consists of two general components, enzyme I (EI) and histidine phosphocarrier protein (HPr), and of membrane-bound sugar specific permeases (enzymes II). Each enzyme II (EII) complex consists of one or two hydrophobic integral membrane domains (domains C and D) and two hydrophilic domains (domains A and B). EII complexes may exist as distinct proteins or as a single multidomain protein. The PTS catalyzes the uptake of carbohydrates and their conversion into their respective phosphoesters during transport. There are four successive phosphoryl transfers in the PTS. Initial autophosphorylation of EI, using PEP as a substrate, is followed by transfer of the phosphoryl group from EI to HPr. EIIA catalyzes the self-phosphoryl transfer from HPr after which the phosphoryl group is transferred to histidine or cysteine residues of EIIB. The sugar is transported through the membrane-bound EIIC and is phosphorylated by the appropriate sugar-specific EIIB.

## Interactions and regulation (reference wiring, genes placed by orthology)
- Key: -> activation, -| inhibition, => induced expression, =| repressed expression, --- binding, -+- dissociation, ..> indirect effect, -/- lost interaction, ... state change.
- ptsP -> LVJ86_01665 [ptsH] (phosphorylation)
- LVJ86_01665 [ptsH] -> LVJ86_01670 [manXa] (phosphorylation)
- LVJ86_01670 [manXa] is linked to D-Mannose 6-phosphate (relation type not given)
- D-Mannose is linked to LVJ86_01670 [manXa] (relation type not given)
- Nitrogen is linked to ptsN (relation type not given)

## Genes
- ptsP (LVJ86_01660): phosphoenolpyruvate--protein phosphotransferase [K08483; EC 2.7.3.9]
- LVJ86_01665: HPr family phosphocarrier protein [K02784]
- LVJ86_01670: PTS mannose transporter subunit IIA [K02793; EC 2.7.1.191]
- ptsN (LVJ86_02705): PTS IIA-like nitrogen regulatory protein PtsN [K02806; EC 2.7.1.-]
